A KEGG organism pathway
Organism: Burkholderia pyrrocinia (Prokaryotes > Bacteria > Betaproteobacteria > Burkholderia)
Projected from a reference pathway through KEGG orthologs, so not all of it need apply to this organism.

[Reaction sequence 1]
(1) Acetyl-CoA + Oxaloacetate <=> Citrate. Citrate + CoA <=> Acetyl-CoA + H2O + Oxaloacetate (R00351, EC 2.3.3.1, 2.3.3.5). Catalysed by citrate synthase: ABD05_02720, gltA (ABD05_16940); 2-methylcitrate synthase: ABD05_22195.
(2) Citrate <=> Isocitrate. Citrate <=> cis-Aconitate + H2O (R01325, EC 4.2.1.3). Catalysed by aconitate hydratase: acnA (ABD05_16995); aconitate hydratase 2 / 2-methylisocitrate dehydratase: ABD05_26465. Then: Isocitrate <=> cis-Aconitate + H2O (R01900, EC 4.2.1.3). Catalysed by aconitate hydratase: acnA; aconitate hydratase 2 / 2-methylisocitrate dehydratase: ABD05_26465. Alternatively: Citrate <=> Isocitrate (R01324, EC 4.2.1.3). Catalysed by aconitate hydratase: acnA; aconitate hydratase 2 / 2-methylisocitrate dehydratase: ABD05_26465.
(3) Isocitrate => 2-Oxoglutarate. Isocitrate + NADP+ <=> Oxalosuccinate + NADPH + H+ (R01899, EC 1.1.1.42). Catalysed by isocitrate dehydrogenase: ABD05_02665, ABD05_02670. Then: Oxalosuccinate <=> 2-Oxoglutarate + CO2 (R00268, EC 1.1.1.42). Catalysed by isocitrate dehydrogenase: ABD05_02665, ABD05_02670. Alternatively: Isocitrate + NADP+ <=> 2-Oxoglutarate + CO2 + NADPH + H+ (R00267, EC 1.1.1.42). Catalysed by isocitrate dehydrogenase: ABD05_02665, ABD05_02670.
(4) 2-Oxoglutarate + Enzyme N6-(lipoyl)lysine => [Dihydrolipoyllysine-residue succinyltransferase] S-succinyldihydrolipoyllysine. 2-Oxoglutarate + Thiamin diphosphate <=> 3-Carboxy-1-hydroxypropyl-ThPP + CO2 (R00621, EC 1.2.4.2). Catalysed by 2-oxoglutarate dehydrogenase E1 component: sucA (ABD05_13335). Then: 3-Carboxy-1-hydroxypropyl-ThPP + Enzyme N6-(lipoyl)lysine <=> [Dihydrolipoyllysine-residue succinyltransferase] S-succinyldihydrolipoyllysine + Thiamin diphosphate (R03316, EC 1.2.4.2). Catalysed by 2-oxoglutarate dehydrogenase E1 component: sucA. Alternatively: 2-Oxoglutarate + Enzyme N6-(lipoyl)lysine <=> [Dihydrolipoyllysine-residue succinyltransferase] S-succinyldihydrolipoyllysine + CO2 (R01700, EC 1.2.4.2). Catalysed by 2-oxoglutarate dehydrogenase E1 component: sucA.
(5) [Dihydrolipoyllysine-residue succinyltransferase] S-succinyldihydrolipoyllysine <=> Succinyl-CoA + Enzyme N6-(dihydrolipoyl)lysine. Succinyl-CoA + Enzyme N6-(dihydrolipoyl)lysine <=> CoA + [Dihydrolipoyllysine-residue succinyltransferase] S-succinyldihydrolipoyllysine (R02570, EC 2.3.1.61). Catalysed by 2-oxoglutarate dehydrogenase E2 component (dihydrolipoamide succinyltransferase): ABD05_13340.
(6) Enzyme N6-(dihydrolipoyl)lysine <=> Enzyme N6-(lipoyl)lysine. Enzyme N6-(dihydrolipoyl)lysine + NAD+ <=> Enzyme N6-(lipoyl)lysine + NADH + H+ (R07618, EC 1.8.1.4). Catalysed by dihydrolipoyl dehydrogenase: ABD05_00590, ABD05_11955, ABD05_13345.
(7) Succinyl-CoA <=> Succinate. ATP + Succinate + CoA <=> ADP + Orthophosphate + Succinyl-CoA (R00405, EC 6.2.1.5). Catalysed by succinyl-CoA synthetase alpha subunit: ABD05_03270; succinyl-CoA synthetase beta subunit: sucC (ABD05_03275). Alternatively: Succinyl-CoA + Acetate <=> Acetyl-CoA + Succinate (R10343, EC 2.8.3.18). Catalysed by succinyl-CoA:acetate CoA-transferase: ABD05_29890.
(8) Succinate <=> Fumarate. Quinone + Succinate <=> Hydroquinone + Fumarate (R02164, EC 1.3.5.1). Catalysed by succinate dehydrogenase flavoprotein subunit: ABD05_16955; succinate dehydrogenase iron-sulfur subunit: sdhB (ABD05_16950); succinate dehydrogenase cytochrome b subunit: ABD05_16965; succinate dehydrogenase membrane anchor subunit: ABD05_16960.
(9) Fumarate <=> (S)-Malate. (S)-Malate <=> Fumarate + H2O (R01082, EC 4.2.1.2). Catalysed by fumarate hydratase, class I: ABD05_00980; fumarate hydratase, class II: ABD05_11060.
(10) (S)-Malate => Oxaloacetate. (S)-Malate + NAD+ <=> Oxaloacetate + NADH + H+ (R00342, EC 1.1.1.37). Catalysed by malate dehydrogenase: ABD05_16975. Alternatively: (S)-Malate + Quinone <=> Oxaloacetate + Hydroquinone (R00361, EC 1.1.5.4). Catalysed by malate dehydrogenase (quinone): ABD05_20360.

[Reaction sequence 2]
(1) Pyruvate + Thiamin diphosphate => 2-(alpha-Hydroxyethyl)thiamine diphosphate. Pyruvate + Thiamin diphosphate <=> 2-(alpha-Hydroxyethyl)thiamine diphosphate + CO2 (R00014, EC 1.2.4.1). Catalysed by pyruvate dehydrogenase E1 component: aceE (ABD05_00600), ABD05_19910.
(2) 2-(alpha-Hydroxyethyl)thiamine diphosphate + Enzyme N6-(lipoyl)lysine <=> [Dihydrolipoyllysine-residue acetyltransferase] S-acetyldihydrolipoyllysine + Thiamin diphosphate (R03270, EC 1.2.4.1). Catalysed by pyruvate dehydrogenase E1 component: aceE, ABD05_19910.
(3) [Dihydrolipoyllysine-residue acetyltransferase] S-acetyldihydrolipoyllysine <=> Acetyl-CoA + Enzyme N6-(dihydrolipoyl)lysine. Acetyl-CoA + Enzyme N6-(dihydrolipoyl)lysine <=> CoA + [Dihydrolipoyllysine-residue acetyltransferase] S-acetyldihydrolipoyllysine (R02569, EC 2.3.1.12). Catalysed by pyruvate dehydrogenase E2 component (dihydrolipoyllysine-residue acetyltransferase): ABD05_00595.
- Alternative to steps 1-3: Pyruvate => Acetyl-CoA. Pyruvate + CoA + NAD+ <=> Acetyl-CoA + CO2 + NADH + H+ (R00209, EC 1.2.1.104). Catalysed by pyruvate dehydrogenase E1 component: aceE, ABD05_19910; dihydrolipoyl dehydrogenase: ABD05_00590, ABD05_11955, ABD05_13345; pyruvate dehydrogenase E2 component (dihydrolipoyllysine-residue acetyltransferase): ABD05_00595.
(4) Enzyme N6-(dihydrolipoyl)lysine <=> Enzyme N6-(lipoyl)lysine. Reaction R07618 (ABD05_00590, ABD05_11955, ABD05_13345), as in step 6 of reaction sequence 1.

[Further reactions]
- Oxaloacetate => Phosphoenolpyruvate. GTP + Oxaloacetate <=> GDP + Phosphoenolpyruvate + CO2 (R00431, EC 4.1.1.32). Catalysed by phosphoenolpyruvate carboxykinase (GTP): ABD05_28015.
- Oxaloacetate => Phosphoenolpyruvate. ITP + Oxaloacetate <=> IDP + Phosphoenolpyruvate + CO2 (R00726, EC 4.1.1.32). Catalysed by phosphoenolpyruvate carboxykinase (GTP): ABD05_28015.

[Compounds on the reference map, across all species]
Pyruvate; Acetyl-CoA; 2-Oxoglutarate; Oxaloacetate; Succinate; Thiamin diphosphate; Phosphoenolpyruvate; Succinyl-CoA; Fumarate; (S)-Malate; Citrate; Isocitrate; cis-Aconitate; 2-(alpha-Hydroxyethyl)thiamine diphosphate; Oxalosuccinate; 3-Carboxy-1-hydroxypropyl-ThPP; Enzyme N6-(lipoyl)lysine; Enzyme N6-(dihydrolipoyl)lysine; [Dihydrolipoyllysine-residue succinyltransferase] S-succinyldihydrolipoyllysine; [Dihydrolipoyllysine-residue acetyltransferase] S-acetyldihydrolipoyllysine

The pathway described above: Citrate cycle (TCA cycle) - Burkholderia pyrrocinia
KEGG pathway bpyr00020
Class: Metabolism > Carbohydrate metabolism

The citrate cycle (TCA cycle, Krebs cycle) is an important aerobic pathway for the final steps of the oxidation of carbohydrates and fatty acids. The cycle starts with acetyl-CoA, the activated form of acetate, derived from glycolysis and pyruvate oxidation for carbohydrates and from beta oxidation of fatty acids. The two-carbon acetyl group in acetyl-CoA is transferred to the four-carbon compound of oxaloacetate to form the six-carbon compound of citrate. In a series of reactions two carbons in citrate are oxidized to CO2 and the reaction pathway supplies NADH for use in the oxidative phosphorylation and other metabolic processes. The pathway also supplies important precursor metabolites including 2-oxoglutarate. At the end of the cycle the remaining four-carbon part is transformed back to oxaloacetate. According to the genome sequence data, many organisms seem to lack genes for the full cycle, but contain genes for specific segments.

[Modules complete in this genome]
- Citrate cycle, first carbon oxidation, oxaloacetate => 2-oxoglutarate (M00010)
- Citrate cycle, second carbon oxidation, 2-oxoglutarate => oxaloacetate (M00011)
- Gluconeogenesis, oxaloacetate => fructose-6P (M00003)
- Citrate cycle (TCA cycle, Krebs cycle) (M00009)
- Pyruvate oxidation, pyruvate => acetyl-CoA (M00307)
- Methylcitrate cycle (M00982)

[Related pathways]
- Glycolysis / Gluconeogenesis; Ascorbate and aldarate metabolism; Fatty acid biosynthesis; Fatty acid degradation; Oxidative phosphorylation; Arginine biosynthesis; Alanine, aspartate and glutamate metabolism; Valine, leucine and isoleucine degradation; Tyrosine metabolism; D-Amino acid metabolism; Glyoxylate and dicarboxylate metabolism
